Pathway: Folate biosynthesis - Bradyrhizobium commune
KEGG pathway bcou00790
Organism: Bradyrhizobium commune (Prokaryotes > Bacteria > Alphaproteobacteria > Bradyrhizobium)
Derived from the reference map by orthology, which does not show that the pathway is active here.
Class: Metabolism > Metabolism of cofactors and vitamins

Tetrahydrofolate biosynthesis, GTP => THF (module M00126, complete in this genome)
(1) GTP => Formamidopyrimidine nucleoside triphosphate. GTP + H2O <=> Formamidopyrimidine nucleoside triphosphate (R00428, EC 3.5.4.16). Catalysed by GTP cyclohydrolase IA: folE (IC761_14080).
(2) Formamidopyrimidine nucleoside triphosphate => 2,5-Diaminopyrimidine nucleoside triphosphate. Formamidopyrimidine nucleoside triphosphate + H2O <=> 2,5-Diaminopyrimidine nucleoside triphosphate + Formate (R05046, EC 3.5.4.16). Catalysed by GTP cyclohydrolase IA: folE.
(3) 2,5-Diaminopyrimidine nucleoside triphosphate <=> 2,5-Diamino-6-(5'-triphosphoryl-3',4'-trihydroxy-2'-oxopentyl)-amino-4-oxopyrimidine (R05048, EC 3.5.4.16). Catalysed by GTP cyclohydrolase IA: folE.
(4) 2,5-Diamino-6-(5'-triphosphoryl-3',4'-trihydroxy-2'-oxopentyl)-amino-4-oxopyrimidine => 7,8-Dihydroneopterin 3'-triphosphate. 7,8-Dihydroneopterin 3'-triphosphate + H2O <=> 2,5-Diamino-6-(5'-triphosphoryl-3',4'-trihydroxy-2'-oxopentyl)-amino-4-oxopyrimidine (R04639, EC 3.5.4.16). Catalysed by GTP cyclohydrolase IA: folE.
(5) 7,8-Dihydroneopterin 3'-triphosphate => Dihydroneopterin phosphate. Reaction R04638. No gene is listed for this step.
(6) Dihydroneopterin phosphate => 7,8-Dihydroneopterin. Reaction R04621. No gene is listed for this step.
Alternative to steps 5-6: 7,8-Dihydroneopterin 3'-triphosphate => 7,8-Dihydroneopterin. 7,8-Dihydroneopterin 3'-triphosphate + 3 H2O <=> 7,8-Dihydroneopterin + 3 Orthophosphate (R04620, EC 3.1.3.1). Catalysed by alkaline phosphatase D: IC761_26220, IC761_01505.
(7) 7,8-Dihydroneopterin => 6-(Hydroxymethyl)-7,8-dihydropterin. 7,8-Dihydroneopterin <=> Glycolaldehyde + 6-(Hydroxymethyl)-7,8-dihydropterin (R03504, EC 4.1.2.25). Catalysed by 7,8-dihydroneopterin aldolase/epimerase/oxygenase: folB (IC761_24135).
(8) 6-(Hydroxymethyl)-7,8-dihydropterin => 6-Hydroxymethyl-7,8-dihydropterin diphosphate. ATP + 6-(Hydroxymethyl)-7,8-dihydropterin <=> AMP + 6-Hydroxymethyl-7,8-dihydropterin diphosphate (R03503, EC 2.7.6.3). Catalysed by 2-amino-4-hydroxy-6-hydroxymethyldihydropteridine diphosphokinase: folK (IC761_24140).
(9) From the product of step 7: 6-(Hydroxymethyl)-7,8-dihydropterin => Dihydropteroate. 6-(Hydroxymethyl)-7,8-dihydropterin + 4-Aminobenzoate <=> Dihydropteroate + H2O (R03066, EC 2.5.1.15). Catalysed by dihydropteroate synthase: folP (IC761_24130).
(10) From the product of step 8: 6-Hydroxymethyl-7,8-dihydropterin diphosphate => Dihydropteroate. 6-Hydroxymethyl-7,8-dihydropterin diphosphate + 4-Aminobenzoate <=> Diphosphate + Dihydropteroate (R03067, EC 2.5.1.15). Catalysed by dihydropteroate synthase: folP.
(11) Dihydropteroate => Dihydrofolate. ATP + Dihydropteroate + L-Glutamate <=> ADP + Orthophosphate + Dihydrofolate (R02237, EC 6.3.2.12, 6.3.2.17). Catalysed by dihydrofolate synthase / folylpolyglutamate synthase: IC761_00415.
(12) Dihydrofolate <=> Tetrahydrofolate. Tetrahydrofolate + NAD+ <=> Dihydrofolate + NADH + H+ (R00936, EC 1.5.1.3). Catalysed by dihydrofolate reductase: IC761_09495. Alternatively: Tetrahydrofolate + NADP+ <=> Dihydrofolate + NADPH + H+ (R00939, EC 1.5.1.3). Catalysed by dihydrofolate reductase: IC761_09495.

PreQ1 biosynthesis, GTP => 7-Aminomethyl-7-deazaguanine (module M00988, complete in this genome)
(1) GTP => Formamidopyrimidine nucleoside triphosphate. Reaction R00428 (folE), as in step 1 of module M00126.
(2) Formamidopyrimidine nucleoside triphosphate => 2,5-Diaminopyrimidine nucleoside triphosphate. Reaction R05046 (folE), as in step 2 of module M00126.
(3) 2,5-Diaminopyrimidine nucleoside triphosphate => 2,5-Diamino-6-(5'-triphosphoryl-3',4'-trihydroxy-2'-oxopentyl)-amino-4-oxopyrimidine. Reaction R05048 (folE), as in step 3 of module M00126.
(4) 2,5-Diamino-6-(5'-triphosphoryl-3',4'-trihydroxy-2'-oxopentyl)-amino-4-oxopyrimidine => 7,8-Dihydroneopterin 3'-triphosphate. Reaction R04639 (folE), as in step 4 of module M00126.
(5) 7,8-Dihydroneopterin 3'-triphosphate => 6-Carboxy-5,6,7,8-tetrahydropterin. 7,8-Dihydroneopterin 3'-triphosphate + H2O <=> 6-Carboxy-5,6,7,8-tetrahydropterin + Acetaldehyde + Triphosphate (R09959, EC 4.1.2.50). Catalysed by 6-pyruvoyltetrahydropterin/6-carboxytetrahydropterin synthase: IC761_26860.
(6) 6-Carboxy-5,6,7,8-tetrahydropterin => 7-Carboxy-7-carbaguanine. 6-Carboxy-5,6,7,8-tetrahydropterin <=> 7-Carboxy-7-carbaguanine + Ammonia (R10002, EC 4.3.99.3). Catalysed by 7-carboxy-7-deazaguanine synthase: queE (IC761_26855).
(7) 7-Carboxy-7-carbaguanine => 7-Cyano-7-carbaguanine. 2 ATP + Ammonia + 7-Carboxy-7-carbaguanine <=> 2 AMP + 2 Diphosphate + 7-Cyano-7-carbaguanine (R09978, EC 6.3.4.20). Catalysed by 7-cyano-7-deazaguanine synthase: queC (IC761_18375).
(8) 7-Cyano-7-carbaguanine => 7-Aminomethyl-7-carbaguanine. 7-Aminomethyl-7-carbaguanine + 2 NADP+ <=> 7-Cyano-7-carbaguanine + 2 NADPH + 2 H+ (R07605, EC 1.7.1.13). Catalysed by 7-cyano-7-deazaguanine reductase: queF (IC761_17075).

Molybdenum cofactor biosynthesis, GTP => molybdenum cofactor (module M00880, complete in this genome)
(1) GTP => (8S)-3',8-Cyclo-7,8-dihydroguanosine 5'-triphosphate. GTP + S-Adenosyl-L-methionine + Reduced acceptor <=> (8S)-3',8-Cyclo-7,8-dihydroguanosine 5'-triphosphate + 5'-Deoxyadenosine + L-Methionine + Acceptor (R09394, EC 4.1.99.22). Catalysed by GTP 3',8-cyclase: moaA (IC761_22365).
(2) (8S)-3',8-Cyclo-7,8-dihydroguanosine 5'-triphosphate => Precursor Z. (8S)-3',8-Cyclo-7,8-dihydroguanosine 5'-triphosphate + H2O <=> Precursor Z + Diphosphate (R11372, EC 4.6.1.17). Catalysed by cyclic pyranopterin monophosphate synthase: moaC (IC761_17005).
(3) Precursor Z => Molybdopterin. Precursor Z + 2 Thiocarboxy-[sulfur-carrier protein] <=> Molybdopterin + 2 Sulfur-carrier protein (R09395, EC 2.8.1.12). Catalysed by molybdopterin synthase catalytic subunit: IC761_31545.
(4) Molybdopterin => Adenylated molybdopterin. ATP + Molybdopterin <=> Diphosphate + Adenylated molybdopterin (R09726, EC 2.7.7.75). Catalysed by molybdopterin adenylyltransferase: moaB (IC761_26715).
(5) Adenylated molybdopterin => Molybdoenzyme molybdenum cofactor. Adenylated molybdopterin + Molybdate <=> Molybdoenzyme molybdenum cofactor + AMP + H2O (R09735, EC 2.10.1.1). Catalysed by molybdopterin molybdotransferase: IC761_28180, IC761_16970.

Further reactions
GTP => 2,5-Diamino-6-(5-phospho-D-ribosylamino)pyrimidin-4(3H)-one. GTP + 4 H2O <=> Formate + 2,5-Diamino-6-(5-phospho-D-ribosylamino)pyrimidin-4(3H)-one + 2 Orthophosphate (R00425, EC 3.5.4.25). Catalysed by 3,4-dihydroxy 2-butanone 4-phosphate synthase / GTP cyclohydrolase II: ribB (IC761_26180).
7,8-Dihydroneopterin 3'-triphosphate => 6-Pyruvoyltetrahydropterin. 7,8-Dihydroneopterin 3'-triphosphate <=> 6-Pyruvoyltetrahydropterin + Triphosphate (R04286, EC 4.2.3.12). Catalysed by 6-pyruvoyltetrahydropterin/6-carboxytetrahydropterin synthase: IC761_26860.
7,8-Dihydroneopterin => 7,8-Dihydroxanthopterin. 7,8-Dihydroneopterin + Oxygen <=> 7,8-Dihydroxanthopterin + Formate + Glycolaldehyde (R11037, EC 1.13.11.81). Catalysed by 7,8-dihydroneopterin aldolase/epimerase/oxygenase: folB.
7,8-Dihydroneopterin <=> 7,8-Dihydromonapterin (R11073, EC 5.1.99.8). Catalysed by 7,8-dihydroneopterin aldolase/epimerase/oxygenase: folB.
Dihydrofolate <=> Folate. Dihydrofolate + NAD+ <=> Folate + NADH + H+ (R02235, EC 1.5.1.3). Catalysed by dihydrofolate reductase: IC761_09495.
Folate => Tetrahydrofolate. Tetrahydrofolate + 2 NAD+ <=> Folate + 2 NADH + 2 H+ (R00937, EC 1.5.1.3). Catalysed by dihydrofolate reductase: IC761_09495.
Tetrahydrofolate <=> THF-L-glutamate. ATP + Tetrahydrofolate + L-Glutamate <=> ADP + Orthophosphate + THF-L-glutamate (R00942, EC 6.3.2.17). Catalysed by dihydrofolate synthase / folylpolyglutamate synthase: IC761_00415.
Folate => Tetrahydrofolate. Tetrahydrofolate + 2 NADP+ <=> Folate + 2 NADPH + 2 H+ (R00940, EC 1.5.1.3). Catalysed by dihydrofolate reductase: IC761_09495.
Dihydrofolate <=> Folate. Dihydrofolate + NADP+ <=> Folate + NADPH + H+ (R02236, EC 1.5.1.3). Catalysed by dihydrofolate reductase: IC761_09495.
4a-Hydroxytetrahydrobiopterin => Dihydrobiopterin. 4a-Hydroxytetrahydrobiopterin <=> Dihydrobiopterin + H2O (R04734, EC 4.2.1.96). Catalysed by 4a-hydroxytetrahydrobiopterin dehydratase: IC761_01515.
7,8-Dihydrobiopterin => Tetrahydrobiopterin. Tetrahydrobiopterin + NADP+ <=> 7,8-Dihydrobiopterin + NADPH + H+ (R11765, EC 1.5.1.3). Catalysed by dihydrofolate reductase: IC761_09495.
Molybdoenzyme molybdenum cofactor => Guanylyl molybdenum cofactor. Molybdoenzyme molybdenum cofactor + GTP <=> Guanylyl molybdenum cofactor + Diphosphate (R11581, EC 2.7.7.77). Catalysed by molybdenum cofactor guanylyltransferase: mobA (IC761_28195).
Molybdoenzyme molybdenum cofactor => Cytidylyl molybdenum cofactor. Molybdoenzyme molybdenum cofactor + CTP <=> Cytidylyl molybdenum cofactor + Diphosphate (R11582, EC 2.7.7.76). Catalysed by molybdenum cofactor cytidylyltransferase: IC761_13320.
Chorismate => 4-Amino-4-deoxychorismate. Chorismate + L-Glutamine <=> 4-Amino-4-deoxychorismate + L-Glutamate (R01716, EC 2.6.1.85). Catalysed by para-aminobenzoate synthetase: pabB (IC761_15125).
THF-polyglutamate <=> THF-polyglutamate. ATP + THF-polyglutamate(n) + L-Glutamate <=> ADP + Orthophosphate + THF-polyglutamate(n+1) (R04241, EC 6.3.2.17). Catalysed by dihydrofolate synthase / folylpolyglutamate synthase: IC761_00415.

Modules complete in this genome
Tetrahydrofolate biosynthesis, GTP => THF (M00126)
Molybdenum cofactor biosynthesis, GTP => molybdenum cofactor (M00880)
PreQ1 biosynthesis, GTP => 7-Aminomethyl-7-deazaguanine (M00988)
